# Leishmaniasis - Leishmania infantum
KEGG pathway lif05140
Organism: Leishmania infantum (Eukaryotes > Protists > Euglenozoa > Kinetoplasts)
Derived from the reference map by orthology, which does not show that the pathway is active here.
Class: Human Diseases > Infectious disease: parasitic

Interactions and regulation (reference wiring, genes placed by orthology)
* LINJ_08_0950 [CPB]/LINJ_08_0960 [CPB] inhibits MPK4 group (MPK4, MPK12, MPK11, LINJ_30_2930 [ERK]).
* N-Acylsphingosine indirectly inhibits MPK4 group.

Genes
* LINJ_31_2040: GP63-like protein, leishmanolysin-like protein [K01404; EC 3.4.24.36]
* GP63-3 (LINJ_10_0510): GP63, leishmanolysin [K01404; EC 3.4.24.36]
* LINJ_28_0600: putative leishmanolysin [K01404; EC 3.4.24.36]
* GP63-3 (LINJ_10_0520): GP63, leishmanolysin [K01404; EC 3.4.24.36]
* GP63-4 (LINJ_10_0530): GP63, leishmanolysin [K01404; EC 3.4.24.36]
* GP63-2 (LINJ_10_0500): GP63, leishmanolysin [K01404; EC 3.4.24.36]
* GP63-1 (LINJ_10_0490): GP63, leishmanolysin [K01404; EC 3.4.24.36]
* LINJ_28_0610: putative leishmanolysin [K01404; EC 3.4.24.36]
* LINJ_30_2930: putative mitogen-activated protein kinase 5 [K04371; EC 2.7.11.24]
* MPK4 (LINJ_19_1480): putative mitogen activated protein kinase 4 [K04371; EC 2.7.11.24]
* MPK12 (LINJ_30_0370): putative mitogen-activated protein kinase [K04371; EC 2.7.11.24]
* MPK11 (LINJ_33_1470): putative map kinase [K04371; EC 2.7.11.24]
* LINJ_08_0950: cathepsin L-like protease [K13537; EC 3.4.22.-]
* LINJ_08_0960: cathepsin L-like protease [K13537; EC 3.4.22.-]
* LINJ_17_0090: elongation factor 1-alpha [K03231]
* LINJ_17_0110: elongation factor 1-alpha [K03231]
* LINJ_17_0200: elongation factor 1-alpha [K03231]
* LINJ_17_0190: elongation factor 1-alpha [K03231]
* LINJ_17_0170: elongation factor 1-alpha [K03231]
* LINJ_17_0100: elongation factor 1-alpha [K03231]
* LINJ_17_0180: elongation factor 1-alpha [K03231]
